Methionine Metabolism in Desulfatirhabdium butyrativorans DSM 18734
Subsystem of EMBL GEMs Desulfatirhabdium butyrativorans DSM 18734, a genome-scale metabolic model of Desulfatirhabdium butyrativorans DSM 18734. It holds 15 reactions and 10 genes.
The model file names no subsystems; reactions are grouped by the subsystem or pathway that their identifiers have in BiGG, VMH, KEGG or MetaCyc, so a group may be only a fragment of its pathway.

1. Homoserine O trans acetylase (HSERTA), EC 2.3.1.31
   Acetyl-CoA + L-Homoserine <=> Coenzyme A + O Acetyl L homoserine  (cytosol)
   Genes: WP_028324092.1 or WP_028324093.1 or WP_051327958.1 or (WP_028324093.1 and WP_028324094.1)

2. O acetylhomoserine  thiol  lyase (AHSERL2), EC 2.5.1.49
   Hydrogen sulfide + O Acetyl L homoserine => Acetate + H+ + L-Homocysteine  (cytosol)
   Genes: WP_028324092.1

3. Adenosylhomocysteinase (AHCi), EC 3.3.1.1
   S-Adenosyl-L-homocysteine + H2O <=> Adenosine + L-Homocysteine  (cytosol)
   Genes: WP_035257890.1

4. Homocysteine S-methyltransferase (HCYSMT), EC 2.1.1.10
   S-Adenosyl-L-methionine + L-Homocysteine => S-Adenosyl-L-homocysteine + H+ + L-Methionine  (cytosol)
   Genes: WP_051328137.1

5. Cytosine 5 methyltransferase (CYTOM), EC 2.1.1.37
   S-Adenosyl-L-methionine + Cytosine <=> S-Adenosyl-L-homocysteine + H+ + 5-Methylcytosine  (cytosol)

6. Methionine adenosyltransferase (METAT), EC 2.5.1.6
   ATP + H2O + L-Methionine => S-Adenosyl-L-methionine + Phosphate + Diphosphate  (cytosol)
   Genes: WP_028324812.1

7. Methionine oxidation (spontaneous) (METOX1s)
   Hydrogen peroxide + L-Methionine => H2O + L-Methionine Sulfoxide  (cytosol)
   Genes: none (spontaneous)

8. L-methionine-S-oxide reductase (METSOXR1), EC 1.8.4.14
   L-Methionine Sulfoxide + Reduced thioredoxin => H2O + L-Methionine + Oxidized thioredoxin  (cytosol)
   Genes: WP_084502943.1

9. Methionine oxidation 2 (spontaneous) (METOX2s)
   Hydrogen peroxide + L-Methionine => H2O + L-methionine-R-sulfoxide  (cytosol)
   Genes: none (spontaneous)

10. L-methionine-R-sulfoxide reductase (METSOXR2), EC 1.8.4.14
   L-methionine-R-sulfoxide + Reduced thioredoxin => H2O + L-Methionine + Oxidized thioredoxin  (cytosol)
   Genes: WP_084502943.1

11. Methionine synthase (METS), EC 2.1.1.13
   5-Methyltetrahydrofolate + L-Homocysteine => H+ + L-Methionine + 5,6,7,8-Tetrahydrofolate  (cytosol)
   Genes: WP_028324469.1 or WP_051328289.1

12. Homoserine O-succinyltransferase (HSST), EC 2.3.1.46
   L-Homoserine + Succinyl-CoA => Coenzyme A + O-Succinyl-L-homoserine  (cytosol)

13. O-succinylhomoserine lyase (L-cysteine) (SHSL1), EC 2.5.1.48
   L-Cysteine + O-Succinyl-L-homoserine => L-Cystathionine + H+ + Succinate  (cytosol)
   Genes: WP_028324092.1

14. Cystathionine g lyase (CYSTGL), EC 4.4.1.1
   L-Cystathionine + H2O => 2-Oxobutanoate + L-Cysteine + Ammonium  (cytosol)

15. O-succinylhomoserine lyase (H2S) (SHSL2r), EC 2.5.1.48
   Hydrogen sulfide + O-Succinyl-L-homoserine => H+ + L-Homocysteine + Succinate  (cytosol)
   Genes: WP_028324092.1